EMBL GEMs Legionella maceachernii ATCC 35300: Folate Metabolism
Organism: Legionella maceachernii ATCC 35300
7 reactions and 4 genes.
The model file names no subsystems; reactions are grouped by the subsystem or pathway that their identifiers have in BiGG, VMH, KEGG or MetaCyc, so a group may be only a fragment of its pathway.

- Glycolaldehyde + H2O + NAD+ → Glycolate + 2 H+ + NADH in the cytosol. Glycolaldehyde dehydrogenase (EC 1.2.1.21), no gene assigned.
- ATP + 2 Amino 4 hydroxy 6 hydroxymethyl 7 8 dihydropteridine → AMP + H+ + 2 Amino 4 hydroxy 6 hydroxymethyl 7 8 dihydropteridine diphosphate in the cytosol. 2-amino-4-hydroxy-6-hydroxymethyldihydropteridine diphosphokinase, no gene assigned.
- 4-Aminobenzoate + 2 Amino 4 hydroxy 6 hydroxymethyl 7 8 dihydropteridine diphosphate → Dihydropteroate + Diphosphate in the cytosol. Dihydropteroate synthase (EC 2.5.1.15), encoded by WP_058451942.1.
- 5,10-Methylenetetrahydrofolate + NADP+ ⇌ 5,10-Methenyltetrahydrofolate + NADPH in the cytosol. Methylenetetrahydrofolate dehydrogenase (NADP) (EC 1.5.1.5), encoded by WP_058451564.1.
- H2O + 5,10-Methenyltetrahydrofolate ⇌ 10-Formyltetrahydrofolate + H+ in the cytosol. Methenyltetrahydrofolate cyclohydrolase (EC 3.5.4.9), encoded by WP_058451564.1.
- H2O + 5,10-Methenyltetrahydrofolate → 5-Formyltetrahydrofolate + H+ in the cytosol. Tetrahydrofolate aminomethyltransferase (EC 2.1.2.10), encoded by WP_058451253.1.
- 5-Formyltetrahydrofolate + H+ → H2O + 5,10-Methenyltetrahydrofolate in the cytosol. Aminomethyltransferase (EC 2.1.2.10), encoded by WP_058453340.1.